Carbohydrate metabolism

Organism: Manihot esculenta
Source: Plant Reactome R-MES-2883407; GO: carbohydrate metabolic process (GO:0005975)

Inferred computationally, by protein orthology, from the curated rice pathway; names of forms and residue numbers follow that pathway's proteins.

Part of: Metabolism and regulation
Child pathways:
- CMP-KDO biosynthesis II (from D-arabinose 5-phosphate)
- Cytosolic glycolysis
- Plastid glycolysis
- Calvin cycle
- Dolichyl-diphosphooligosaccharide biosynthesis
- Stachyose biosynthesis
- Cellulose biosynthesis
- Starch biosynthesis
- Sucrose biosynthesis
- GDP-D-rhamnose biosynthesis
- GDP-L-fucose biosynthesis I (from GDP-D-mannose)
- GDP-mannose metabolism
- Peptidoglycan biosynthesis I
- UDP-D-glucuronate biosynthesis (from myo-inositol)
- UDP-D-xylose biosynthesis
- UDP-L-arabinose biosynthesis and transport
- UDP-D-apiose biosynthesis
- Fructan biosynthesis
- Galactose degradation II
- Glycerol degradation I
- Mannose degradation
- Trehalose biosynthesis I
- Trehalose degradation II
- Xylan biosynthesis
- Xyloglucan biosynthesis
- Xylogalacturonan biosynthesis
- Xylose degradation

Participating genes (sub-pathways included) (222): LOC110599614, LOC110599758, LOC110599896, LOC110599912, LOC110599981, LOC110600040, LOC110600041, LOC110600076, LOC110600359, LOC110600404, LOC110600460, LOC110600716, LOC110600787, LOC110600833, LOC110600907, LOC110601116, LOC110601291, LOC110601338, LOC110601577, LOC110601810, LOC110601811, LOC110601871, LOC110601941, LOC110602161, LOC110602178, LOC110602239, LOC110602541, LOC110602563, LOC110602654, LOC110602685, LOC110602884, LOC110602887, LOC110602952, LOC110602984, LOC110603432, LOC110603572, LOC110603638, LOC110603661, LOC110603887, LOC110604038, LOC110604224, LOC110604398, LOC110604543, LOC110604635, LOC110605024, LOC110605118, LOC110605381, LOC110605383, LOC110605391, LOC110605974, LOC110606019, LOC110606169, LOC110606596, LOC110606637, LOC110606650, LOC110606701, LOC110606733, LOC110606809, LOC110606912, LOC110607081, LOC110607108, LOC110607391, LOC110607544, LOC110607548, LOC110608178, LOC110608533, LOC110608695, LOC110609003, LOC110609069, LOC110609092, LOC110609101, LOC110609162, LOC110609213, LOC110609274, LOC110609277, LOC110609320, LOC110609555, LOC110609783, LOC110610305, LOC110610320, LOC110610584, LOC110610863, LOC110610882, LOC110611163, LOC110611469, LOC110611584, LOC110611636, LOC110611765, LOC110611933, LOC110611938, LOC110611966, LOC110612033, LOC110612326, LOC110612799, LOC110613096, LOC110613328, LOC110613616, LOC110613861, LOC110613869, LOC110614085, LOC110614121, LOC110614180, LOC110614342, LOC110614345, LOC110614477, LOC110614488, LOC110614556, LOC110614912, LOC110614949, LOC110614985, LOC110615034, LOC110615152, LOC110615250, LOC110615342, LOC110615648, LOC110615721, LOC110615734, LOC110615761, LOC110615824, LOC110616126, LOC110616490, LOC110616633, LOC110616649, LOC110616730, LOC110616848, LOC110617018, LOC110617100, LOC110617247, LOC110617290, LOC110617395, LOC110617465, LOC110617619, LOC110617669, LOC110617675, LOC110617676, LOC110617691, LOC110617712, LOC110617783, LOC110617811, LOC110618002, LOC110618188, LOC110618243, LOC110618247, LOC110618621, LOC110619427, LOC110619433, LOC110619669, LOC110619999, LOC110620092, LOC110620213, LOC110620672, LOC110620674, LOC110620717, LOC110620790, LOC110621058, LOC110621177, LOC110621424, LOC110621664, LOC110621890, LOC110622142, LOC110622750, LOC110622777, LOC110622902, LOC110623043, LOC110623168, LOC110623809, LOC110624380, LOC110624571, LOC110624651, LOC110624738, LOC110624912, LOC110625013, LOC110625135, LOC110625179, LOC110625766, LOC110625863, LOC110626082, LOC110626256, LOC110626259, LOC110626369, LOC110626553, LOC110626980, LOC110627158, LOC110627162, LOC110627299, LOC110627412, LOC110627453, LOC110627565, LOC110627580, LOC110628334, LOC110628606, LOC110628844, LOC110628896, LOC110629047, LOC110629533, LOC110629994, LOC110630155, LOC110630251, LOC110630317, LOC110630638, LOC110630655, LOC110630697, LOC110630760, LOC110630781, LOC110631008, LOC110631202, LOC110631268, LOC122724052, LOC122724899, LOC122725006, Manes.01G004600.v8.1, Manes.06G046100.v8.1, Manes.06G046200.v8.1, Manes.07G140750.v8.1, Manes.09G100000.v8.1, Manes.11G009000.v8.1, Manes.14G116800.v8.1, Manes.15G159200.v8.1, Manes.17G038908.v8.1, Manes.17G038964.v8.1, Manes.17G104200.v8.1, RBCS